Glycogen biosynthesis in Wenxinia saemankumensis

Class: Glycan biosynthesis. Proteins placed by automatic annotation (unreviewed entries).

Member: glucose-1-phosphate adenylyltransferase (EC 2.7.7.27). Genes: glgC (SAMN05444417_0685, A0A1M6AY27)
  alpha-D-glucose 1-phosphate + ATP + H(+) = ADP-alpha-D-glucose + diphosphate [RHEA:12120]
Member: starch synthase (EC 2.4.1.21). Genes: glgA (SAMN05444417_0686, A0A1M6AY62)
  [(1->4)-alpha-D-glucosyl](n) + ADP-alpha-D-glucose = [(1->4)-alpha-D-glucosyl](n+1) + ADP + H(+) [RHEA:18189]
Other members. Genes: glgB (SAMN05444417_0684, A0A1M6AY30), glgB (SAMN05444417_1431, A0A1M6CYD3)
